Histidine metabolism in Haloarcula hispanica ATCC 33960
Subsystem of KBase model GCF_000223905.1, a genome-scale metabolic model of Haloarcula hispanica ATCC 33960. It holds 15 reactions and 20 genes.
The model file names no subsystems; reactions are grouped by the subsystem or pathway that their identifiers have in BiGG, VMH, KEGG or MetaCyc, so a group may be only a fragment of its pathway.

1. 5-Amino-2-oxopentanoate:2-oxoglutarate aminotransferase (rxn02320_c0), EC 2.6.1.9
   2-Oxoglutarate + L-histidinol-phosphate <-> L-Glutamate + imidazole acetol-phosphate  (cytosol)
   Genes: hisC
   KEGG R03243

2. N-Formimino-L-glutamate formiminohydrolase (rxn01639_c0), EC 3.5.3.8
   L-Glutamate + Formamide -> H2O + N-Formimino-L-glutamate  (cytosol)
   Genes: hutG
   KEGG R02285

3. 1-(5-phospho-D-ribosyl)-ATP:diphosphate phospho-alpha-D-ribosyl-transferase (rxn00789_c0), EC 2.4.2.17
   ATP + PRPP -> PPi + H+ + Phosphoribosyl-ATP  (cytosol)
   Genes: hisG
   KEGG R01071

4. Phosphoribosyl-ATP pyrophosphohydrolase (rxn02834_c0), EC 3.6.1.31
   H2O + Phosphoribosyl-ATP -> PPi + 2 H+ + Phosphoribosyl-AMP  (cytosol)
   Genes: hisE and hisI
   KEGG R04035

5. 1-(5-phospho-D-ribosyl)-AMP 1,6-hydrolase (rxn02835_c0), EC 3.5.4.19
   H2O + Phosphoribosyl-AMP <-> phosphoribosylformiminoaicar-phosphate  (cytosol)
   Genes: hisE and hisI
   KEGG R04037

6. N-(5'-Phospho-D-ribosylformimino)-5-amino-1- (5''-phospho-D-ribosyl)-4-imidazolecarboxamide ketol-isomerase (rxn03175_c0), EC 5.3.1.16
   H+ + phosphoribosylformiminoaicar-phosphate <-> phosphoribulosylformimino-AICAR-phosphate  (cytosol)
   Genes: hisA
   KEGG R04640

7. Imidazole-glycerol-3-phosphate synthase (rxn03135_c0), EC 2.4.2.-, 4.1.3.-, 4.3.2.10
   L-Glutamine + phosphoribulosylformimino-AICAR-phosphate -> L-Glutamate + 2 H+ + D-erythro-imidazol-glycerol-phosphate + AICAR  (cytosol)
   Genes: hisH and hisF
   KEGG R04558

8. D-erythro-1-(Imidazol-4-yl)glycerol 3-phosphate hydro-lyase (rxn02473_c0), EC 4.2.1.19
   D-erythro-imidazol-glycerol-phosphate -> H2O + imidazole acetol-phosphate  (cytosol)
   Genes: hisB
   KEGG R03457

9. L-Histidinol-phosphate phosphohydrolase (rxn02160_c0), EC 3.1.3.15
   H2O + L-histidinol-phosphate -> Phosphate + L-Histidinol  (cytosol)
   Genes: HAH_RS17130
   KEGG R03013

10. L-Histidinol:NAD+ oxidoreductase (rxn02159_c0), EC 1.1.1.23
   NAD + L-Histidinol <-> NADH + H+ + L-Histidinal  (cytosol)
   Genes: hisD
   KEGG R03012

11. L-Histidinal:NAD+ oxidoreductase (rxn00863_c0), EC 1.1.1.23
   H2O + NAD + L-Histidinal -> NADH + 2 H+ + L-Histidine  (cytosol)
   Genes: hisD
   KEGG R01163

12. L-histidine ammonia-lyase (urocanate-forming) (rxn00867_c0), EC 4.3.1.3
   L-Histidine -> NH3 + Urocanate  (cytosol)
   Genes: hutH
   KEGG R01168

13. 4,5-Dihydro-4-oxo-5-imidazolepropanoate hydro-lyase (rxn02085_c0), EC 4.2.1.49
   H+ + 4-Imidazolone-5-propanoate <-> H2O + Urocanate  (cytosol)
   Genes: hutU
   KEGG R02914

14. 4-imidazolone-5-propanoate amidohydrolase (rxn01642_c0), EC 3.5.2.7
   H2O + H+ + 4-Imidazolone-5-propanoate -> N-Formimino-L-glutamate  (cytosol)
   Genes: hutI
   KEGG R02288

15. Imidazole acetaldehyde:NAD+ oxidoreductase (rxn02853_c0), EC 1.2.1.3
   H2O + NAD + Imidazole acetaldehyde -> NADH + 2 H+ + 4-Imidazoleacetate  (cytosol)
   Genes: xacF and HAH_RS04610 and HAH_RS12095 and HAH_RS12055 and HAH_RS18320 and HAH_RS16810
   KEGG R04065

Genes: hisC, hutH, hisG, HAH_RS17130, hisD, hisE, hisI, hisA, hutI, hisH, hisF, xacF, HAH_RS04610, HAH_RS12095, HAH_RS12055, HAH_RS18320, HAH_RS16810, hutG, hutU, hisB